Apoptosis - Macaca fascicularis (crab-eating macaque)
KEGG pathway mcf04210
Organism: Macaca fascicularis (crab-eating macaque) (Eukaryotes > Animals > Mammals > Primates)
The steps and any description are KEGG's general ones. This genome's genes are matched to them by orthology.
Class: Cellular Processes > Cell growth and death

Apoptosis is a genetically programmed process for the elimination of damaged or redundant cells by activation of caspases (aspartate-specific cysteine proteases). The onset of apoptosis is controlled by numerous interrelating processes. The 'extrinsic' pathway involves stimulation of members of the tumor necrosis factor (TNF) receptor subfamily, such as TNFRI, CD95/Fas or TRAILR (death receptors), located at the cell surface, by their specific ligands, such as TNF-alpha, FasL or TRAIL, respectively. The 'intrinsic' pathway is activated mainly by non-receptor stimuli, such as DNA damage, ER stress, metabolic stress, UV radiation or growth-factor deprivation. The central event in the 'intrinsic' pathway is the mitochondrial outer membrane permeabilization (MOMP), which leads to the release of cytochrome c. These two pathways converge at the level of effector caspases, such as caspase-3 and caspase-7. The third major pathway is initiated by the constituents of cytotoxic granules (e.g. Perforin and Granzyme B) that are released by CTLs (cytotoxic T-cells) and NK (natural killer) cells. Granzyme B, similarly to the caspases, cleaves its substrates after aspartic acid residues, suggesting that this protease has the ability to activate members of the caspase family directly. It is the balance between the pro-apoptotic and anti-apoptotic signals that eventually determines whether cells will undergo apoptosis, survive or proliferate. TNF family of ligands activates anti-apoptotic or cell-survival signals as well as apoptotic signals. NGF and Interleukin-3 promotes the survival, proliferation and differentiation of neurons or hematopoietic cells, respectively. Withdrawal of these growth factors leads to cell death, as described above.

[Interactions and regulation (reference wiring, genes placed by orthology)]
- TNFSF10 activates TNFRSF10B/TNFRSF10A.
- TNFRSF10B/TNFRSF10A activates FADD.
- FADD activates CASP8 and CASP10.
- CASP10 activates BID.
- CASP8 activates CASP6, CASP3, CASP7 and BID.
- CASP6 inhibits LMNA/LMNB1/LMNB2 and ACTG1 group (ACTG1, ACTB, 102118153 [ACTB_G1], 102145994 [ACTB_G1]).
- CASP7 inhibits PARP1 group (PARP1, PARP2, PARP4, PARP3) and ACTG1 group.
- CASP3 inhibits SPTAN1, PARP1 group, DFFA and ACTG1 group.
- FASLG activates FAS.
- FAS activates FADD and DAXX.
- DAXX activates MAP3K5.
- MAP3K5 activates MAPK9/MAPK10/MAPK8 by phosphorylation.
- MAPK9/MAPK10/MAPK8 inhibits BCL2L1 and BCL2 by phosphorylation.
- MAPK9/MAPK10/MAPK8 activates BID.
- MAPK9/MAPK10/MAPK8 activates BAD, JUN and FOS by phosphorylation.
- BAD inhibits BCL2.
- BCL2 inhibits BAX and BAK1.
- BCL2L1 inhibits BAX and BAK1.
- FOS induces expression of TP53, FAS, FASLG, BCL2L11 and HRK.
- JUN induces expression of TP53, FAS, FASLG, BCL2L11 and HRK.
- CFLAR inhibits CASP8 and CASP10.
- The complex of TRAF2 + ERN1 activates MAP3K5.
- EIF2AK3 phosphorylates EIF2S1.
- EIF2S1 activates ATF4.
- ATF4 induces expression of DDIT3.
- DDIT3 indirectly inhibits BCL2L1 and BCL2.
- Calcium cation activates CAPN1/102122692 [CAPN2].
- CAPN1/102122692 [CAPN2] activates 102115795 [CASP12].
- 102115795 [CASP12] activates CASP3 and CASP7.
- NOL3 represses expression of CASP8.
- GZMB inhibits TUBA1A group (TUBA1A, TUBA8, TUBA1B, TUBA3E, TUBA4A, TUBA1C, TUBAL3, 102121218 [TUBA]), MCL1, LMNA/LMNB1/LMNB2, PARP1 group and DFFA.
- GZMB activates CASP3, CASP7, CASP8 and BID.
- TNF activates TNFRSF1A.
- TNFRSF1A activates the complex of FADD + TRADD and the complex of TRAF2 + RIPK1 + TRADD.
- The complex of FADD + TRADD activates CASP8 and CASP10.
- TRAF2 activates DAB2IP and MAP3K14.
- DAB2IP activates MAP3K5.
- MAP3K14 activates CHUK group (CHUK, IKBKB, IKBKG, 135964355 [IKBKG]) by phosphorylation.
- CHUK group phosphorylates NFKBIA.
- NFKBIA dissociates from NFKB1/RELA.
- NFKB1/RELA induces expression of PTPN13, CFLAR, BIRC3 group (BIRC3, BIRC2, XIAP, BIRC5, 102126399 [XIAP]), GADD45B/GADD45A/GADD45G, TRAF2, BCL2L1 and BCL2A1.
- The complex of CASP2 + PIDD1 activates BID.
- CTSB group (CTSB, CTSD, CTSF, CTSH, CTSK, CTSL, CTSO, CTSS, CTSV, CTSW, CTSZ) inhibits BCL2L1, BCL2 and BIRC3 group.
- CTSB group activates BID.
- BIRC3 group inhibits CASP9, CASP3 and CASP7.
- CASP9 inhibits PARP1 group.
- CASP9 activates CASP6, CASP3 and CASP7.
- MCL1 inhibits BCL2L11.
- BCL2L11 inhibits BCL2L1 and BCL2.
- BCL2L11 activates BAX.
- DIABLO inhibits BIRC3 group.
- SEPTIN4 inhibits BIRC3 group.
- HTRA2 inhibits BIRC3 group.
- ATM activates TP53 by phosphorylation.
- TP53 induces expression of BAK1, BAX, PIDD1, BID, APAF1, TP53AIP1, FAS, TNFRSF10B/TNFRSF10A, BBC3 and PMAIP1.
- PMAIP1 inhibits BCL2 and BCL2L1.
- BBC3 inhibits BCL2 and BCL2L1.
- CYCS group (CYCS, 102117102 [CYC], 102127614 [CYC], 107127908 [CYC], 107130218 [CYC]) activates CASP9.
- CYCS group binds APAF1.
- APAF1 activates CASP9.
- NGF activates NTRK1.
- NTRK1 indirectly activates PIK3CA group (PIK3CA, PIK3CB, PIK3CD, PIK3R1, PIK3R2, PIK3R3) and HRAS/KRAS/NRAS.
- HRAS/KRAS/NRAS activates RAF1.
- RAF1 activates MAP2K1/MAP2K2 by phosphorylation.
- MAP2K1/MAP2K2 activates MAPK3/MAPK1 by phosphorylation.
- MAPK3/MAPK1 indirectly induces expression of BCL2.
- PIK3CA group activates Phosphatidylinositol-3,4,5-trisphosphate.
- Phosphatidylinositol-3,4,5-trisphosphate activates PDPK1.
- PDPK1 activates AKT2/AKT1/AKT3 by phosphorylation.
- AKT2/AKT1/AKT3 inhibits BAD by phosphorylation.
- AKT2/AKT1/AKT3 activates CHUK group by phosphorylation.
- IL3 activates IL3RA/CSF2RB/141409492 [IL3RA].
- IL3RA/CSF2RB/141409492 [IL3RA] activates HRAS/KRAS/NRAS.
- IL3RA/CSF2RB/141409492 [IL3RA] indirectly activates PIK3CA group.

[Genes]
- TNFSF10 (101864918): tumor necrosis factor ligand superfamily member 10 [K04721]
- CTSB (101865017): cathepsin B [K01363; EC 3.4.22.1]
- CASP8 (101865354): caspase-8 isoform X3 [K04398; EC 3.4.22.61]
- ITPR1 (101865389): inositol 1,4,5-trisphosphate-gated calcium channel ITPR1 isoform X2 [K04958]
- SPTAN1 (101865529): spectrin alpha chain, non-erythrocytic 1 isoform X13 [K06114]
- TUBA1A (101865772): tubulin alpha-1A chain isoform X2 [K07374]
- DAXX (101866078): death domain-associated protein 6 isoform X1 [K02308]
- PIK3R1 (101866246): phosphatidylinositol 3-kinase regulatory subunit alpha isoform X2 [K02649]
- FADD (101866285): FAS-associated death domain protein [K02373]
- SEPTIN4 (101866349): septin-4 isoform X2 [K16943]
- PDPK1 (101866379): 3-phosphoinositide-dependent protein kinase 1 isoform X1 [K06276; EC 2.7.11.1]
- CASP6 (101867077): caspase-6 isoform X3 [K04396; EC 3.4.22.59]
- TUBA8 (101867105): tubulin alpha-8 chain isoform X2 [K07374]
- CFLAR (101867183): CASP8 and FADD-like apoptosis regulator isoform X1 [K04724]
- RELA (101867324): transcription factor p65 isoform X1 [K04735]
- NFKBIA (101867458): NF-kappa-B inhibitor alpha [K04734]
- TUBA1B (101867500): tubulin alpha-1B chain [K07374]
- CAPN1 (101867512): calpain-1 catalytic subunit [K01367; EC 3.4.22.52]
- TRAF2 (101925175): TNF receptor-associated factor 2 isoform X4 [K03173; EC 2.3.2.27]
- MCL1 (101925224): induced myeloid leukemia cell differentiation protein Mcl-1 isoform X2 [K02539]
- PARP4 (101925362): protein mono-ADP-ribosyltransferase PARP4 isoform X1 [K10798; EC 2.4.2.-]
- EIF2S1 (101925386): eukaryotic translation initiation factor 2 subunit 1 [K03237]
- TUBA3E (101925452): tubulin alpha-3E chain [K07374]
- NOL3 (101925538): nucleolar protein 3 isoform X2 [K28177]
- PARP1 (101925579): poly [ADP-ribose] polymerase 1 [K24070; EC 2.4.2.30]
- MAP3K5 (101925657): mitogen-activated protein kinase kinase kinase 5 isoform X1 [K04426; EC 2.7.11.25]
- ACTG1 (101925802): actin, cytoplasmic 2 [K05692]
- RIPK1 (101926590): receptor-interacting serine/threonine-protein kinase 1 isoform X1 [K02861; EC 2.7.11.1]
- TUBA4A (101926805): tubulin alpha-4A chain isoform X1 [K07374]
- GADD45B (102115080): growth arrest and DNA damage-inducible protein GADD45 beta [K04402]
- IKBKG (102115368): NF-kappa-B essential modulator isoform X1 [K07210]
- ITPR2 (102115744): inositol 1,4,5-trisphosphate-gated calcium channel ITPR2 isoform X1 [K04959]
- 102115795: caspase-12 isoform X1 [K04741; EC 3.4.22.-]
- CTSH (102115935): pro-cathepsin H isoform X1 [K01366; EC 3.4.22.16]
- CHUK (102115964): inhibitor of nuclear factor kappa-B kinase subunit alpha isoform X1 [K04467; EC 2.7.11.10]
- ITPR3 (102116003): inositol 1,4,5-trisphosphate-gated calcium channel ITPR3 isoform X1 [K04960]
- ERN1 (102116193): serine/threonine-protein kinase/endoribonuclease IRE1 isoform X3 [K08852; EC 2.7.11.1, 3.1.26.-]
- CTSL (102116556): procathepsin L [K01365; EC 3.4.22.15]
- CTSW (102116663): cathepsin W isoform X2 [K08569; EC 3.4.22.-]
- AIFM1 (102116769): apoptosis-inducing factor 1, mitochondrial isoform X1 [K04727; EC 1.-.-.-]
- MAPK3 (102116996): mitogen-activated protein kinase 3 isoform X1 [K04371; EC 2.7.11.24]
- 102117102: cytochrome c [K08738]
- EIF2AK3 (102117377): eukaryotic translation initiation factor 2-alpha kinase 3 isoform X1 [K08860; EC 2.7.11.1]
- DAB2IP (102117895): disabled homolog 2-interacting protein isoform X2 [K19901]
- ATF4 (102117938): cyclic AMP-dependent transcription factor ATF-4 [K04374]
- 102118153: actin beta/gamma 1 [K05692]
- IL3 (102118362): interleukin-3 [K04736]
- MAPK9 (102118497): mitogen-activated protein kinase 9 isoform X1 [K04440; EC 2.7.11.24]
- CTSZ (102118566): cathepsin Z isoform X1 [K08568; EC 3.4.18.1]
- HRAS (102118744): GTPase HRas [K02833]
- BBC3 (102119825): bcl-2-binding component 3 isoform X3 [K10132]
- PMAIP1 (102120192): phorbol-12-myristate-13-acetate-induced protein 1 isoform X2 [K10131]
- CYCS (102120205): cytochrome c [K08738]
- BIRC5 (102120307): baculoviral IAP repeat-containing protein 5 [K08731]
- CTSK (102120416): cathepsin K [K01371; EC 3.4.22.38]
- CTSS (102120796): cathepsin S isoform X2 [K01368; EC 3.4.22.27]
- 102121218: tubulin alpha-3 chain [K07374]
- MAPK10 (102121272): mitogen-activated protein kinase 10 isoform X1 [K04440; EC 2.7.11.24]
- BAD (102121921): bcl2-associated agonist of cell death [K02158]
- BCL2A1 (102122565): bcl-2-related protein A1 [K02162]
- 102122692: calpain-2 catalytic subunit [K03853; EC 3.4.22.53]
- PIK3CA (102122725): phosphatidylinositol 4,5-bisphosphate 3-kinase catalytic subunit alpha isoform isoform X1 [K00922; EC 2.7.1.153]
- LMNB1 (102123291): lamin-B1 [K07611]
- PIK3R2 (102124804): phosphatidylinositol 3-kinase regulatory subunit beta [K02649]
- CTSF (102124998): LOW QUALITY PROTEIN: cathepsin F [K01373; EC 3.4.22.41]
- TRADD (102125087): tumor necrosis factor receptor type 1-associated DEATH domain protein isoform X2 [K03171]
- PTPN13 (102125241): tyrosine-protein phosphatase non-receptor type 13 isoform X3 [K02374]
- RAF1 (102125312): RAF proto-oncogene serine/threonine-protein kinase isoform X1 [K04366; EC 2.7.11.1]
- CTSD (102125635): cathepsin D isoform X2 [K01379; EC 3.4.23.5]
- LMNA (102125659): lamin isoform X1 [K12641]
- MAPK8 (102126339): mitogen-activated protein kinase 8 isoform X2 [K04440; EC 2.7.11.24]
- 102126399: LOW QUALITY PROTEIN: baculoviral IAP repeat-containing protein 8 [K04725; EC 2.3.2.27]
- HTRA2 (102126403): serine protease HTRA2, mitochondrial [K08669; EC 3.4.21.108]
- JUN (102126446): transcription factor Jun [K04448]
- CASP9 (102126830): caspase-9 isoform X1 [K04399; EC 3.4.22.62]
- PRF1 (102127067): perforin-1 [K07818]
- CASP7 (102127213): caspase-7 isoform X1 [K04397; EC 3.4.22.60]
- 102127614: cytochrome c [K08738]
- GADD45A (102128083): growth arrest and DNA damage-inducible protein GADD45 alpha [K04402]
- CASP2 (102128712): caspase-2 isoform X1 [K02186; EC 3.4.22.55]
- TUBA1C (102128802): tubulin alpha-1C chain isoform X2 [K07374]
- NTRK1 (102129364): high affinity nerve growth factor receptor isoform X1 [K03176; EC 2.7.10.1]
- GZMB (102130260): granzyme B [K01353; EC 3.4.21.79]
- XIAP (102131393): E3 ubiquitin-protein ligase XIAP [K04725; EC 2.3.2.27]
- CTSO (102131405): cathepsin O isoform X1 [K01374; EC 3.4.22.42]
- KRAS (102131483): GTPase KRas isoform X1 [K07827]
- DDIT3 (102131632): DNA damage-inducible transcript 3 protein isoform X2 [K04452]
- BAX (102132255): apoptosis regulator BAX isoform X7 [K02159]
- NGF (102132327): beta-nerve growth factor isoform X1 [K02582]
- AKT2 (102132744): RAC-beta serine/threonine-protein kinase isoform X1 [K04456; EC 2.7.11.1]
- PARP3 (102132992): protein mono-ADP-ribosyltransferase PARP3 isoform X1 [K10798; EC 2.4.2.-]
- TNFRSF10B (102133727): tumor necrosis factor receptor superfamily member 10B isoform X1 [K04722]
- PIDD1 (102134073): p53-induced death domain-containing protein 1 isoform X1 [K10130]
- CTSV (102134104): cathepsin L2 [K01375; EC 3.4.22.43]
- DFFA (102134266): DNA fragmentation factor subunit alpha isoform X1 [K02310]
- BCL2L11 (102135074): bcl-2-like protein 11 isoform X4 [K16341]
- TNFRSF1A (102135285): tumor necrosis factor receptor superfamily member 1A [K03158]
- GADD45G (102135480): growth arrest and DNA damage-inducible protein GADD45 gamma [K04402]
- TP53 (102135998): cellular tumor antigen P53 [K04451]
- PIK3R3 (102137291): phosphatidylinositol 3-kinase regulatory subunit gamma isoform X1 [K02649]
- APAF1 (102137473): apoptotic protease-activating factor 1 isoform X1 [K02084]
- DIABLO (102137478): diablo IAP-binding mitochondrial protein isoform X1 [K10522]
- ATM (102137525): serine-protein kinase ATM isoform X5 [K04728; EC 2.7.11.1]
- TP53AIP1 (102137662): LOW QUALITY PROTEIN: p53-regulated apoptosis-inducing protein 1 [K13773]
- BIRC3 (102137780): baculoviral IAP repeat-containing protein 3 [K16060]
- NRAS (102137913): GTPase NRas [K07828]
- BIRC2 (102138168): baculoviral IAP repeat-containing protein 2 isoform X5 [K16060]
- BCL2 (102138212): apoptosis regulator Bcl-2 [K02161]
- NFKB1 (102138273): nuclear factor NF-kappa-B p105 subunit isoform X3 [K02580]
- PARP2 (102139042): poly [ADP-ribose] polymerase 2 isoform X1 [K28005; EC 2.4.2.30]
- FASLG (102139406): tumor necrosis factor ligand superfamily member 6 [K04389]
- TNFRSF10A (102139560): tumor necrosis factor receptor superfamily member 10A [K04722]
- TNF (102139631): tumor necrosis factor [K03156]
- ACTB (102139853): actin, cytoplasmic 1 [K05692]
- BCL2L1 (102140222): bcl-2-like protein 1 isoform X1 [K04570]
- MAP2K2 (102140855): dual specificity mitogen-activated protein kinase kinase 2 isoform X1 [K04369; EC 2.7.12.2]
- MAP2K1 (102141214): dual specificity mitogen-activated protein kinase kinase 1 isoform X1 [K04368; EC 2.7.12.2]
- ENDOG (102141627): endonuclease G, mitochondrial isoform X1 [K01173]
- PIK3CB (102142026): phosphatidylinositol 4,5-bisphosphate 3-kinase catalytic subunit beta isoform [K00922; EC 2.7.1.153]
- BAK1 (102142357): bcl-2 homologous antagonist/killer isoform X1 [K14021]
- AKT1 (102142406): RAC-alpha serine/threonine-protein kinase [K04456; EC 2.7.11.1]
- DFFB (102142800): DNA fragmentation factor subunit beta isoform X1 [K02311; EC 3.-.-.-]
- BID (102143226): BH3-interacting domain death agonist isoform X2 [K04726]
- CSF2RB (102143353): cytokine receptor common subunit beta isoform X2 [K04738]
- PIK3CD (102143464): phosphatidylinositol 4,5-bisphosphate 3-kinase catalytic subunit delta isoform isoform X1 [K00922; EC 2.7.1.153]
- FOS (102143716): protein C-Fos [K04379]
- CASP3 (102144182): caspase-3 isoform X1 [K02187; EC 3.4.22.56]
- AKT3 (102144461): RAC-gamma serine/threonine-protein kinase isoform X4 [K04456; EC 2.7.11.1]
- CASP10 (102144792): caspase-10 isoform X1 [K04400; EC 3.4.22.63]
- MAPK1 (102145011): mitogen-activated protein kinase 1 [K04371; EC 2.7.11.24]
- IL3RA (102145538): interleukin-3 receptor subunit alpha isoform X1 [K04737]
- MAP3K14 (102145584): mitogen-activated protein kinase kinase kinase 14 [K04466; EC 2.7.11.25]
- TUBAL3 (102145991): tubulin alpha chain-like 3 [K07374]
- 102145994: actin beta/gamma 1 [K05692]
- IKBKB (102146604): inhibitor of nuclear factor kappa-B kinase subunit beta isoform X1 [K07209; EC 2.7.11.10]
- LMNB2 (102146995): lamin-B2 isoform X2 [K07611]
- 107127908: cytochrome c [K08738]
- 107130218: cytochrome c [K08738]
- HRK (123567596): activator of apoptosis harakiri [K02512]
- FAS (135964343): tumor necrosis factor receptor superfamily member 6 isoform X1 [K04390]
- 135964355: NF-kappa-B essential modulator isoform X1 [K07210]
- 141409492: interleukin 3 receptor alpha [K04737]

[Compounds on the reference map, across all species]
Hydrogen peroxide; Calcium cation; Sphingosine; Phosphatidylinositol-3,4,5-trisphosphate

[Related pathways]
- MAPK signaling pathway; Calcium signaling pathway; NF-kappa B signaling pathway; p53 signaling pathway; Protein processing in endoplasmic reticulum; PI3K-Akt signaling pathway; Natural killer cell mediated cytotoxicity; TNF signaling pathway

[References]
- Savitskaya MA and Onishchenko GE. Mechanisms of Apoptosis. Biochemistry (Mosc) 80:1393-417 (2015) doi:10.1134/S0006297915110012
- Schleich K and Lavrik IN. Mathematical modeling of apoptosis. Cell Commun Signal 11:44 (2013) doi:10.1186/1478-811X-11-44
- Lavrik I et al. Death receptor signaling. J Cell Sci 118:265-7 (2005) doi:10.1242/jcs.01610
- Jin Z and El-Deiry WS. Overview of cell death signaling pathways. Cancer Biol Ther 4:139-63 (2005) doi:10.4161/cbt.4.2.1508
- Benn SC and Woolf CJ. Adult neuron survival strategies--slamming on the brakes. Nat Rev Neurosci 5:686-700 (2004) doi:10.1038/nrn1477
- Orrenius S et al. Regulation of cell death: the calcium-apoptosis link. Nat Rev Mol Cell Biol 4:552-65 (2003) doi:10.1038/nrm1150
- Clarke P and Tyler KL. Apoptosis in animal models of virus-induced disease. Nat Rev Microbiol 7:144-55 (2009) doi:10.1038/nrmicro2071
- Wen X et al. Caspase-mediated programmed cell death pathways as potential therapeutic targets in cancer. Cell Prolif 45:217-24 (2012) doi:10.1111/j.1365-2184.2012.00814.x
- Shalini S et al. Old, new and emerging functions of caspases. Cell Death Differ 22:526-39 (2015) doi:10.1038/cdd.2014.216
- Philchenkov A. Caspases: potential targets for regulating cell death. J Cell Mol Med 8:432-44 (2004) doi:10.1111/j.1582-4934.2004.tb00468.x
- Stroh C and Schulze-Osthoff K. Death by a thousand cuts: an ever increasing list of caspase substrates. Cell Death Differ 5:997-1000 (1998) PMID:9894605
- Safa AR. c-FLIP, a master anti-apoptotic regulator. Exp Oncol 34:176-84 (2012)
- Jeong SY and Seol DW. The role of mitochondria in apoptosis. BMB Rep 41:11-22 (2008) doi:10.5483/bmbrep.2008.41.1.011
- Parsons MJ and Green DR. Mitochondria in cell death. Essays Biochem 47:99-114 (2010) doi:10.1042/bse0470099
- Strasser A. The role of BH3-only proteins in the immune system. Nat Rev Immunol 5:189-200 (2005) doi:10.1038/nri1568
- Schonthal AH. Endoplasmic reticulum stress: its role in disease and novel prospects for therapy. Scientifica (Cairo) 2012:857516 (2012) doi:10.6064/2012/857516
- Malhi H and Kaufman RJ. Endoplasmic reticulum stress in liver disease. J Hepatol 54:795-809 (2011) doi:10.1016/j.jhep.2010.11.005
- Malhotra JD and Kaufman RJ. The endoplasmic reticulum and the unfolded protein response. Semin Cell Dev Biol 18:716-31 (2007) doi:10.1016/j.semcdb.2007.09.003
- Wu J and Kaufman RJ. From acute ER stress to physiological roles of the Unfolded Protein Response. Cell Death Differ 13:374-84 (2006) doi:10.1038/sj.cdd.4401840
- Repnik U et al. Lysosomes and lysosomal cathepsins in cell death. Biochim Biophys Acta 1824:22-33 (2012) doi:10.1016/j.bbapap.2011.08.016
- Cesen MH et al. Lysosomal pathways to cell death and their therapeutic applications. Exp Cell Res 318:1245-51 (2012) doi:10.1016/j.yexcr.2012.03.005
- Dashzeveg N and Yoshida K. Cell death decision by p53 via control of the mitochondrial membrane. Cancer Lett 367:108-12 (2015) doi:10.1016/j.canlet.2015.07.019
- Bouchier-Hayes L and Green DR. Caspase-2: the orphan caspase. Cell Death Differ 19:51-7 (2012) doi:10.1038/cdd.2011.157
- Baptiste-Okoh N et al. A role for caspase 2 and PIDD in the process of p53-mediated apoptosis. Proc Natl Acad Sci U S A 105:1937-42 (2008) doi:10.1073/pnas.0711800105
- Aggarwal BB. Signalling pathways of the TNF superfamily: a double-edged sword. Nat Rev Immunol 3:745-56 (2003) doi:10.1038/nri1184
- Steelman LS et al. JAK/STAT, Raf/MEK/ERK, PI3K/Akt and BCR-ABL in cell cycle progression and leukemogenesis. Leukemia 18:189-218 (2004) doi:10.1038/sj.leu.2403241
- Dragovich T et al. Signal transduction pathways that regulate cell survival and cell death. Oncogene 17:3207-13 (1998) PMID:9916983
- Sofroniew MV et al. Nerve growth factor signaling, neuroprotection, and neural repair. Annu Rev Neurosci 24:1217-81 (2001) doi:10.1146/annurev.neuro.24.1.1217
- Kristiansen M and Ham J. Programmed cell death during neuronal development: the sympathetic neuron model. Cell Death Differ 21:1025-35 (2014) doi:10.1038/cdd.2014.47
- Logue SE and Martin SJ. Caspase activation cascades in apoptosis. Biochem Soc Trans 36:1-9 (2008) doi:10.1042/BST0360001
- Boivin WA et al. Intracellular versus extracellular granzyme B in immunity and disease: challenging the dogma. Lab Invest 89:1195-220 (2009) doi:10.1038/labinvest.2009.91
- Cullen SP et al. Granzymes in cancer and immunity. Cell Death Differ 17:616-23 (2010) doi:10.1038/cdd.2009.206
- Liu K et al. A double-edged sword: role of apoptosis repressor with caspase recruitment domain (ARC) in tumorigenesis and ischaemia/reperfusion (I/R) injury. Apoptosis 28:313-325 (2023) doi:10.1007/s10495-022-01802-4
